Organism: Streptococcus pneumoniae D39
Source: SPNE373153Cyc 17.0 (computationally predicted pathway/genome database)

Steps:
1. a [biotin-carboxyl-carrier protein monomer] + biotin + ATP => diphosphate + AMP + a biotinylated [BCCP monomer] (EC 6.3.4.15)
   enzyme: biotin--protein ligase, encoded by SPD_1680; located in cytoplasm
2. 2 biotinylated [BCCP monomer] => a biotinylated [BCCP dimer] (spontaneous)
3. a biotinylated [BCCP dimer] + bicarbonate + ATP => phosphate + a carboxylated-biotinylated [BCCP dimer] + ADP + H+ (EC 6.3.4.14)
   no enzyme is linked to this step in the database
   follows step 4
4. acetyl-CoA + a carboxylated-biotinylated [BCCP dimer] => malonyl-CoA + a biotinylated [BCCP dimer] (EC 6.4.1.2)
   enzyme: acetyl-CoA carboxylase subunit alpha, encoded by accA (SPD_0390); located in cytoplasm
   enzyme: acetyl-CoA carboxylase subunit beta, encoded by accD (SPD_0389); located in cytoplasm
   enzyme: acetyl-CoA carboxylase biotin carboxylase subunit, encoded by accC (SPD_0388); located in cytoplasm
   enzyme: acetyl-CoA carboxylase biotin carboxyl carrier protein subunit, encoded by accB (SPD_0386); located in unknown space

Genes (5): SPD_1680, accA, accD, accC, accB

The pathway described above is: biotin-carboxyl carrier protein assembly

Identifier: PWY0-1264
Synonyms: BCCP assembly
Pathway class: Fatty Acids and Lipids Biosynthesis
Evidence: computational
